Lipopolysaccharide biosynthesis in Mesoflavibacter zeaxanthinifaciens subsp. sabulilitoris

Class: Bacterial outer membrane biogenesis. Proteins placed by automatic annotation (unreviewed entries).

Member: 3-deoxy-8-phosphooctulonate synthase (EC 2.5.1.55). Genes: C7H61_08620 (A0A2T1NBV2)
  D-arabinose 5-phosphate + phosphoenolpyruvate + H2O = 3-deoxy-alpha-D-manno-2-octulosonate-8-phosphate + phosphate [RHEA:14053]
